Organism: Tripterygium wilfordii
Source: MapMan bin assignment (PLAZA 5.0)

Genes assigned to this bin (5):
TWI53G1786, TWI09G1006, TWI12G1103, TWI36G0158, TWI56G0543

MapMan bin: Lipid metabolism > phytosterol biosynthesis > plant sterol pathway > sterol C-24 methyltransferase
Identifier: 5.5.1.1
Parent bin: Lipid metabolism > phytosterol biosynthesis > plant sterol pathway
